# Cysteine and methionine metabolism - Streptomyces cyanogenus
KEGG pathway scyg00270
Organism: Streptomyces cyanogenus (Prokaryotes > Bacteria > Actinomycetota > Streptomyces)
Genes are placed on KEGG's reference pathway by orthology. The organism may not use every step.
Class: Metabolism > Amino acid metabolism

Cysteine and methionine are sulfur-containing amino acids. Cysteine is synthesized from serine through different pathways in different organism groups. In bacteria and plants, cysteine is converted from serine (via acetylserine) by transfer of hydrogen sulfide. In animals, methionine-derived homocysteine is used as sulfur source and its condensation product with serine (cystathionine) is converted to cysteine. Cysteine is metabolized to pyruvate in multiple routes. Methionine is an essential amino acid, which animals cannot synthesize. In bacteria and plants, methionine is synthesized from aspartate. S-Adenosylmethionine (SAM), synthesized from methionine and ATP, is a methyl group donor in many important transfer reactions including DNA methylation for regulation of gene expression. SAM may also be used to regenerate methionine in the methionine salvage pathway.

Cysteine biosynthesis, homocysteine + serine => cysteine (module M00338, complete in this genome):
1. L-Serine + L-Homocysteine => L-Cystathionine. L-Serine + L-Homocysteine <=> L-Cystathionine + H2O (R01290, EC 4.2.1.22). Catalysed by cystathionine beta-synthase: cbs (S1361_16575).
2. L-Cystathionine <=> L-Cysteine. L-Cystathionine + H2O <=> L-Cysteine + Ammonia + 2-Oxobutanoate (R01001, EC 4.4.1.1). Catalysed by cystathionine gamma-lyase: mdeA2 (S1361_19880).

Methionine biosynthesis, aspartate => homoserine => methionine (module M00017, partly present):
1. L-Aspartate => 4-Phospho-L-aspartate. ATP + L-Aspartate <=> ADP + 4-Phospho-L-aspartate (R00480, EC 2.7.2.4). Catalysed by aspartate kinase: ask (S1361_21470).
2. 4-Phospho-L-aspartate => L-Aspartate 4-semialdehyde. L-Aspartate 4-semialdehyde + Orthophosphate + NADP+ <=> 4-Phospho-L-aspartate + NADPH + H+ (R02291, EC 1.2.1.11). Catalysed by aspartate-semialdehyde dehydrogenase: asd1 (S1361_14575), asd2 (S1361_21475).
3. L-Aspartate 4-semialdehyde <=> L-Homoserine. L-Homoserine + NAD+ <=> L-Aspartate 4-semialdehyde + NADH + H+ (R01773, EC 1.1.1.3). Catalysed by homoserine dehydrogenase: hom (S1361_26420). Alternatively: L-Homoserine + NADP+ <=> L-Aspartate 4-semialdehyde + NADPH + H+ (R01775, EC 1.1.1.3). Catalysed by homoserine dehydrogenase: hom.
4. L-Homoserine <=> O-Succinyl-L-homoserine. Succinyl-CoA + L-Homoserine <=> CoA + O-Succinyl-L-homoserine (R01777, EC 2.3.1.46). Catalysed by homoserine O-succinyltransferase/O-acetyltransferase: metA (S1361_29520).
5. O-Succinyl-L-homoserine => L-Cystathionine. O-Succinyl-L-homoserine + L-Cysteine <=> L-Cystathionine + Succinate (R03260, EC 2.5.1.48). Catalysed by cystathionine gamma-synthase: metB2 (S1361_24680).
6. From the product of step 3: L-Homoserine => O-Phospho-L-homoserine. ATP + L-Homoserine <=> ADP + O-Phospho-L-homoserine (R01771, EC 2.7.1.39). Catalysed by homoserine kinase: thrB (S1361_26430).
7. O-Phospho-L-homoserine => L-Cystathionine. Reaction R13363. No gene is listed for this step.
8. L-Cystathionine => L-Homocysteine. Reaction R01286. No gene is listed for this step.
9. L-Homocysteine => L-Methionine. 5-Methyltetrahydrofolate + L-Homocysteine <=> Tetrahydrofolate + L-Methionine (R00946, EC 2.1.1.13). Catalysed by 5-methyltetrahydrofolate--homocysteine methyltransferase: metH (S1361_09135).

Methionine degradation (module M00035, partly present):
1. L-Methionine => S-Adenosyl-L-methionine. Orthophosphate + Diphosphate + S-Adenosyl-L-methionine <=> ATP + L-Methionine + H2O (R00177, EC 2.5.1.6). Catalysed by S-adenosylmethionine synthetase: metK (S1361_08135).
2. S-Adenosyl-L-methionine => S-Adenosyl-L-homocysteine. Reaction R04858. No gene is listed for this step.
3. S-Adenosyl-L-homocysteine => L-Homocysteine. S-Adenosyl-L-homocysteine + H2O <=> Adenosine + L-Homocysteine (R00192, EC 3.13.2.1). Catalysed by adenosylhomocysteinase: ahcY (S1361_16270).
4. L-Serine + L-Homocysteine => L-Cystathionine. Reaction R01290 (cbs), as in step 1 of module M00338.

Further reactions:
S-Adenosylmethioninamine => 5'-Methylthioadenosine. S-Adenosylmethioninamine + Putrescine <=> 5'-Methylthioadenosine + Spermidine (R01920, EC 2.5.1.16). Catalysed by spermidine synthase: speE1 (S1361_21310).
5'-Methylthioadenosine => S-Methyl-5-thio-D-ribose 1-phosphate. 5'-Methylthioadenosine + Orthophosphate <=> Adenine + S-Methyl-5-thio-D-ribose 1-phosphate (R01402, EC 2.4.2.28). Catalysed by 5'-methylthioadenosine phosphorylase: mtnP (S1361_17135); purine-nucleoside/S-methyl-5'-thioadenosine phosphorylase / adenosine deaminase: yfiH (S1361_11460).
S-Methyl-5-thio-D-ribose 1-phosphate <=> S-Methyl-5-thio-D-ribulose 1-phosphate (R04420, EC 5.3.1.23). Catalysed by methylthioribose-1-phosphate isomerase: mtnA (S1361_16210).
O-Acetyl-L-serine + Hydrogen sulfide => L-Cysteine. O-Acetyl-L-serine + Hydrogen sulfide <=> L-Cysteine + Acetate (R00897, EC 2.5.1.47). Catalysed by cysteine synthase: sbnA1 (S1361_05380).
L-Methionine => Methanethiol. L-Methionine + H2O <=> Methanethiol + Ammonia + 2-Oxobutanoate (R00654, EC 4.4.1.11). Catalysed by methionine-gamma-lyase: mdeA1 (S1361_07055).
L-Homocysteine => L-Methionine. S-Methyl-L-methionine + L-Homocysteine <=> 2 L-Methionine (R11063, EC 2.1.1.10). Catalysed by homocysteine S-methyltransferase: mmuM (S1361_30740).
L-Homoserine => O-Acetyl-L-homoserine. Acetyl-CoA + L-Homoserine <=> CoA + O-Acetyl-L-homoserine (R01776, EC 2.3.1.31). Catalysed by homoserine O-succinyltransferase/O-acetyltransferase: metA.
O-Acetyl-L-homoserine => L-Homocysteine. O-Acetyl-L-homoserine + Thiosulfate + Thioredoxin + H+ <=> L-Homocysteine + Sulfite + Thioredoxin disulfide + Acetate (R02026). Catalysed by cystathionine gamma-synthase: metB2.
O-Acetyl-L-homoserine => L-Cystathionine. O-Acetyl-L-homoserine + L-Cysteine <=> L-Cystathionine + Acetate (R03217, EC 2.5.1.48). Catalysed by cystathionine gamma-synthase: metB2.
O-Succinyl-L-homoserine => 2-Oxobutanoate. O-Succinyl-L-homoserine + H2O <=> 2-Oxobutanoate + Succinate + Ammonia (R00999, EC 2.5.1.48). Catalysed by cystathionine gamma-synthase: metB2.
2-Oxobutanoate <=> (S)-2-Aminobutanoate. (S)-2-Aminobutanoate + 2-Oxoglutarate <=> 2-Oxobutanoate + L-Glutamate (R10991, EC 2.6.1.42). Catalysed by branched-chain amino acid aminotransferase: ilvE1 (S1361_08485), ilvE2 (S1361_27400), ilvE3 (S1361_29165).
(S)-2-Aminobutanoate => gamma-L-Glutamyl-L-2-aminobutyrate. ATP + L-Glutamate + (S)-2-Aminobutanoate <=> ADP + Orthophosphate + gamma-L-Glutamyl-L-2-aminobutyrate (R10993, EC 6.3.2.2). Catalysed by glutamate---cysteine ligase: gshA (S1361_34735).
O-Succinyl-L-homoserine => L-Homocysteine. O-Succinyl-L-homoserine + Hydrogen sulfide <=> L-Homocysteine + Succinate (R01288, EC 2.5.1.48). Catalysed by cystathionine gamma-synthase: metB2.
L-Cysteine <=> Pyruvate. L-Cysteine + H2O <=> Hydrogen sulfide + Pyruvate + Ammonia (R00782, EC 4.4.1.1, 4.4.1.28). Catalysed by cystathionine gamma-lyase: mdeA2; L-cysteine desulfidase: sbnA1.
3-Sulfino-L-alanine => 3-Sulfinylpyruvate. 3-Sulfino-L-alanine + 2-Oxoglutarate <=> 3-Sulfinylpyruvate + L-Glutamate (R02619, EC 2.6.1.1). Catalysed by aspartate aminotransferase: S1361_23285, aspC2 (S1361_31495).
Mercaptopyruvate => Pyruvate. Mercaptopyruvate + Thioredoxin <=> Hydrogen sulfide + Pyruvate + Thioredoxin disulfide (R03105, EC 2.8.1.2). Catalysed by thiosulfate/3-mercaptopyruvate sulfurtransferase: S1361_18700, sseA (S1361_29030).
L-Cysteine <=> Mercaptopyruvate. L-Cysteine + 2-Oxoglutarate <=> Mercaptopyruvate + Glutamate (R00896, EC 2.6.1.1). Catalysed by aspartate aminotransferase: S1361_23285, aspC2.
L-Cysteate <=> 3-Sulfopyruvate. L-Cysteate + 2-Oxoglutarate <=> 3-Sulfopyruvate + L-Glutamate (R02433, EC 2.6.1.1). Catalysed by aspartate aminotransferase: S1361_23285, aspC2.
D-Cysteine => Pyruvate. D-Cysteine + H2O <=> Hydrogen sulfide + Ammonia + Pyruvate (R01874, EC 4.4.1.15). Catalysed by D-cysteine desulfhydrase: dcyD2 (S1361_34965).
L-Cystine => Thiocysteine. L-Cystine + H2O <=> Pyruvate + Ammonia + Thiocysteine (R02408, EC 4.4.1.1). Catalysed by cystathionine gamma-lyase: mdeA2.
L-Serine => Dehydroalanine. L-Serine <=> Dehydroalanine + H2O (R00590, EC 4.3.1.17). Catalysed by L-serine dehydratase: tdcG (S1361_27080).
O-Phospho-L-serine <=> 3-Phosphonooxypyruvate. O-Phospho-L-serine + 2-Oxoglutarate <=> 3-Phosphonooxypyruvate + L-Glutamate (R04173, EC 2.6.1.52). Catalysed by phosphoserine aminotransferase: serC (S1361_17895).
3-Phosphonooxypyruvate <=> 3-Phospho-D-glycerate. 3-Phospho-D-glycerate + NAD+ <=> 3-Phosphonooxypyruvate + NADH + H+ (R01513, EC 1.1.1.95). Catalysed by D-3-phosphoglycerate dehydrogenase / 2-oxoglutarate reductase: yoaD (S1361_14495), serA1 (S1361_27335).
O-Phospho-L-serine => L-Cysteine. O-Phospho-L-serine + Hydrogen sulfide <=> L-Cysteine + Orthophosphate (R07274, EC 2.5.1.47). Catalysed by cysteine synthase: sbnA1.
(2R)-3-Sulfolactate <=> 3-Sulfopyruvate. (2R)-3-Sulfolactate + NAD+ <=> 3-Sulfopyruvate + NADH + H+ (R07136, EC 1.1.1.37). Catalysed by malate dehydrogenase: mdh (S1361_24055).

Modules complete in this genome:
Cysteine biosynthesis, homocysteine + serine => cysteine (M00338)
